Organism: Populus alba x Populus glandulosa

Receptors in cell-cell communication lists:
1. Pag.A15G000090.1.v3.1: listed by PlantPhoneDB; from orthologs
2. Pag.B15G000092.1.v3.1: listed by PlantPhoneDB; from orthologs

Ligand: Pag.B10G001364.1.v3.1